Path2Models BMID000000141841: Reactions with no subsystem (part 2 of 7)
Organism: Burkholderia thailandensis (strain E264 / ATCC 700388 / DSM 13276 / CIP 106301)
964 reactions and 783 genes.

128. MNXR7076_i, EC 4.1.1.68
   H(+) + (3E)-5-oxopent-3-ene-1,2,5-tricarboxylate <-> CO(2) + 2-oxohept-3-enedioate  (intracellular)
   Genes: MetaCyc_GJMY_5077_MONOMER or MetaCyc_GJMY_5078_MONOMER

129. phytanoyl-CoA, 2-oxoglutarate:oxygen oxidoreductase (2-hydroxylating), EC 1.14.11.18
   CO(2) + succinate(2-) + 2-hydroxyphytanoyl-CoA(4-) <-> 2-oxoglutarate + dioxygen + phytanoyl-CoA(4-)  (intracellular)
   Genes: MetaCyc_GJMY_176_MONOMER

130. L-glutamate:ferredoxin oxidoreductase (deaminating), EC 1.4.7.1
   3 H(+) + NH4(+) + 2 reduced ferredoxin + 2-oxoglutarate <-> 2 oxidized ferredoxin + H2O + L-glutamate  (intracellular)
   Genes: MetaCyc_GJMY_3014_MONOMER

131. plastocyanin:ferredoxin oxidoreductase (light-dependent), EC 1.97.1.12
   reduced ferredoxin + an oxidized plastocyanin <-> oxidized ferredoxin + hnu + a reduced plastocyanin  (intracellular)

132. Ferredoxin:NADP+ oxidoreductase, EC 1.18.1.2
   H(+) + 2 reduced ferredoxin + NADP(+) <-> 2 oxidized ferredoxin + NADPH  (intracellular)
   Genes: MetaCyc_GJMY_211_MONOMER

133. 3-(indol-3-yl)pyruvate:ferredoxin oxidoreductase (decarboxylating,CoA-indole-acetylating), EC 1.2.7.8
   CO(2) + reduced ferredoxin + indol-3-ylacetyl-CoA(4-) <-> CoA + oxidized ferredoxin + 3-(indol-3-yl)pyruvate  (intracellular)
   Genes: MetaCyc_GJMY_3108_MONOMER

134. MNXR61480_i, EC 1.2.7.3
   CO(2) + 2 reduced ferredoxin + succinyl-CoA <-> CoA + 2 oxidized ferredoxin + 2-oxoglutarate  (intracellular)

135. MNXR64142_i, EC 1.14.11.-
   CO(2) + succinate(2-) + a 2-hydroxy-3-methyl-branched 2,3,4-saturated fatty acyl-CoA <-> 2-oxoglutarate + dioxygen + a 3-methyl-branched 2,3,4-saturated fatty acyl-CoA  (intracellular)
   Genes: MetaCyc_GJMY_176_MONOMER

136. MNXR3068_i, EC 1.1.1.286, 1.1.1.41
   D-threo-isocitrate(3-) + NAD(+) <-> NADH(2-) + CO(2) + 2-oxoglutarate  (intracellular)
   Genes: MetaCyc_GJMY_759_MONOMER

137. MNXR62712_i, EC 2.6.1.-
   H(+) + 2-oxoglutarate + an aminated amine donor <-> L-glutamate + a deaminated amine donor  (intracellular)

138. MNXR37110_i, EC 6.3.2.17
   ATP + an N10-formyl-tetrahydrofolate + L-glutamate <-> ADP + an N10-formyl-tetrahydrofolate + phosphate  (intracellular)
   Genes: MetaCyc_GJMY_4027_MONOMER

139. MNXR22733_i, EC 3.5.4.9
   5,10-methenyl-tetrahydropteroyl-[γ-Glu](n) + H2O <-> an N10-formyl-tetrahydrofolate  (intracellular)
   Genes: MetaCyc_GJMY_1861_MONOMER

140. MNXR37935_i, EC 6.3.2.17
   a 5,10-methylene-tetrahydrofolate + ATP + L-glutamate <-> a 5,10-methylene-tetrahydrofolate + ADP + phosphate  (intracellular)
   Genes: MetaCyc_GJMY_4027_MONOMER

141. MNXR37108_i, EC 6.3.2.17
   a tetrahydrofolate-glutamate + ATP + L-glutamate <-> a tetrahydrofolate-glutamate + ADP + phosphate  (intracellular)
   Genes: MetaCyc_GJMY_4027_MONOMER

142. MNXR63614_i, EC 6.3.5.11
   2 H2O + 2 ATP + 2 L-glutamine zwitterion + cobyrinate <-> 3 H(+) + 2 ADP + 2 L-glutamate + 2 phosphate + cob(II)yrinic acid a,c diamide(4-)  (intracellular)
   Genes: MetaCyc_GJMY_2413_MONOMER

143. MNXR62101_i, EC 1.16.8.1
   3 H(+) + flavin mononucleotide + 2 cob(I)yrinate a,c-diamide <-> FMNH2 + 2 cob(II)yrinic acid a,c diamide(4-)  (intracellular)

144. nitrilotriacetate,FMNH2:oxygen oxidoreductase (glyoxylate-forming), EC 1.14.14.10
   H2O + ammoniodiacetate + flavin mononucleotide + glyoxylate <-> FMNH2 + dioxygen + nitrilotriacetate  (intracellular)
   Genes: MetaCyc_GJMY_5635_MONOMER

145. MNXR55404_i, EC 1.14.14.5
   H(+) + H2O + glycolaldehyde + flavin mononucleotide + HSO(3)(-) <-> 2-hydroxyethane-1-sulfonate + FMNH2 + dioxygen  (intracellular)
   Genes: MetaCyc_GJMY_2503_MONOMER

146. MNXR55407_i, EC 1.14.14.5
   H(+) + butanal + H2O + flavin mononucleotide + HSO(3)(-) <-> FMNH2 + dioxygen + butane-1-sulfonate  (intracellular)

147. MNXR23444_i, EC 1.14.99.40
   H(+) + NADH(2-) + FMNH2 + dioxygen <-> 5,6-dimethylbenzimidazole + D-erythrose 4-phosphate(2-) + unknown + NAD(+)  (intracellular)
   Genes: MetaCyc_GJMY_1401_MONOMER

148. MNXR24134_i
   selenophosphate + tRNA containing 5-methylaminomethyl-2-thiouridylate <-> tRNA containing 5-methylaminomethyl-2-selenouridine + unknown  (intracellular)
   Genes: MetaCyc_GJMY_620_MONOMER

149. L-Histidinol:NAD+ oxidoreductase, EC 1.1.1.23
   3 H(+) + 2 NADH(2-) + L-histidine zwitterion <-> L-histidinol(1+) + H2O + 2 NAD(+)  (intracellular)
   Genes: hisD or MetaCyc_GJMY_2993_MONOMER

150. MNXR20704_i, EC 1.2.1.3
   H2O + octanal + NAD(+) <-> 2 H(+) + NADH(2-) + octanoate  (intracellular)
   Genes: MetaCyc_GJMY_3382_MONOMER or MetaCyc_GJMY_3842_MONOMER or MetaCyc_GJMY_4836_MONOMER or MetaCyc_GJMY_4974_MONOMER or MetaCyc_GJMY_5285_MONOMER or MetaCyc_GJMY_5413_MONOMER or MetaCyc_GJMY_5505_MONOMER or MetaCyc_GJMY_186_MONOMER or MetaCyc_GJMY_706_MONOMER or MetaCyc_GJMY_877_MONOMER or MetaCyc_GJMY_2272_MONOMER or MetaCyc_GJMY_3247_MONOMER

151. MNXR4977_i, EC 1.1.1.58
   H(+) + NADH(2-) + D-tagaturonate <-> D-altronate + NAD(+)  (intracellular)

152. MNXR61938_i, EC 6.5.1.2
   DNA + NAD(+) + (deoxynucleotides)(m) <-> AMP + beta-nicotinamide D-ribonucleotide + (deoxynucleotides)(m)  (intracellular)
   Genes: MetaCyc_GJMY_2023_MONOMER

153. RXN-13872
   NAD(+) <-> cyclic ADP-ribose: C15H20N5O13P2 + nicotinamide  (intracellular)

154. RXN-13873
   cyclic ADP-ribose: C15H20N5O13P2 + H2O <-> ADP-D-ribose + H(+)  (intracellular)

155. acetyl-CoA:acetoin O-acetyltransferase, EC 2.3.1.190
   H(+) + NADH(2-) + acetyl-CoA(4-) + acetaldehyde <-> CoA + acetoin + NAD(+)  (intracellular)

156. MNXR37261_i, EC 1.14.13.83
   H2O + NAD(+) + precorrin-3B <-> H(+) + NADH(2-) + precorrin-3A(7-) + dioxygen  (intracellular)
   Genes: MetaCyc_GJMY_2399_MONOMER

157. MNXR62675_i, EC 1.2.1.-
   H(+) + NADH(2-) + propanoyl-CoA <-> CoA + NAD(+) + propanal  (intracellular)
   Genes: MetaCyc_GJMY_3913_MONOMER

158. 3-methyl-2-oxobutanoate:NAD+ oxidoreductase (CoA-mehtylpropanoylating), EC 1.2.1.25
   CoA + 3-methyl-2-oxobutanoate + NAD(+) <-> NADH(2-) + CO(2) + isobutyryl-CoA  (intracellular)
   Genes: MetaCyc_GJMY_5643_MONOMER or MetaCyc_GJMY_5644_MONOMER

159. MNXR22886_i, EC 4.1.1.72
   H(+) + 3-methyl-2-oxobutanoate <-> CO(2) + isobutyraldehyde  (intracellular)

160. MNXR22890_i, EC 1.1.1.1
   H(+) + NADH(2-) + isobutyraldehyde <-> isobutanol + NAD(+)  (intracellular)
   Genes: MetaCyc_GJMY_5569_MONOMER

161. RXN66-479
   phytenal: C20H38O + NAD(+) + H2O <-> phytenate: C20H37O2 + NADH(2-) + 2 H(+)  (intracellular)

162. MNXR22320_i, EC 1.1.1.35
   H(+) + NADH(2-) + 3,24-dioxocholest-4-en-26-oyl-CoA <-> NAD(+) + 24-hydroxy-3-oxocholest-4-en-26-oyl-CoA  (intracellular)
   Genes: MetaCyc_GJMY_565_MONOMER or MetaCyc_GJMY_738_MONOMER or MetaCyc_GJMY_2808_MONOMER

163. MNXR22319_i, EC 4.2.1.-
   H2O + 3-oxocholest-4,24-dien-26-oyl-CoA <-> 24-hydroxy-3-oxocholest-4-en-26-oyl-CoA  (intracellular)

164. MNXR22324_i, EC 1.1.1.35
   H(+) + NADH(2-) + 3,22-dioxochol-4-en-24-oyl-CoA <-> NAD(+) + 22-hydroxy-3-oxochol-4-en-24-oyl-CoA  (intracellular)
   Genes: MetaCyc_GJMY_565_MONOMER or MetaCyc_GJMY_738_MONOMER or MetaCyc_GJMY_2808_MONOMER

165. MNXR22323_i, EC 4.2.1.-
   3-oxochol-4,22-dien-24-oyl-CoA + H2O <-> 22-hydroxy-3-oxochol-4-en-24-oyl-CoA  (intracellular)

166. MNXR62429_i, EC 1.1.1.35
   H(+) + NADH(2-) + acetoacetyl-CoA <-> (S)-3-hydroxybutanoyl-CoA(4-) + NAD(+)  (intracellular)
   Genes: MetaCyc_GJMY_565_MONOMER or MetaCyc_GJMY_738_MONOMER or MetaCyc_GJMY_2808_MONOMER

167. MNXR61626_i, EC 1.1.1.157
   H(+) + NADPH + acetoacetyl-CoA <-> (S)-3-hydroxybutanoyl-CoA(4-) + NADP(+)  (intracellular)
   Genes: MetaCyc_GJMY_3681_MONOMER or MetaCyc_GJMY_5190_MONOMER

168. MNXR21512_i, EC 1.3.1.10
   H(+) + an enoylpimelyl-[acp] methyl ester + NADPH <-> a pimelyl-[acp] methyl ester + NADP(+)  (intracellular)
   Genes: MetaCyc_GJMY_1978_MONOMER or MetaCyc_GJMY_5041_MONOMER

169. MNXR21513_i, EC 3.1.1.85
   H(+) + a pimelyl-[acp] + methanol <-> a pimelyl-[acp] methyl ester + H2O  (intracellular)

170. MNXR20967_i, EC 1.3.1.10
   H(+) + a trans-Δ3-cis-Δ7-tetradecenoyl-[acp] + NADPH <-> a cis-Δ7-tetradecenoyl-[acp] + NADP(+)  (intracellular)
   Genes: MetaCyc_GJMY_1978_MONOMER or MetaCyc_GJMY_5041_MONOMER

171. MNXR37316_i, EC 2.3.1.41
   a 3-oxo-cis-Δ9-hexadecenoyl-[acp] + CO(2) + holo-[acyl-carrier protein] <-> a cis-Δ7-tetradecenoyl-[acp] + a malonyl-[acp]  (intracellular)
   Genes: MetaCyc_GJMY_1717_MONOMER or MetaCyc_GJMY_1721_MONOMER or MetaCyc_GJMY_5275_MONOMER

172. MNXR37790_i
   a 3-oxo-petroslinoyl-[acp] + CO(2) + holo-[acyl-carrier protein] <-> a Δ4-hexadecenoyl-[acp] + a malonyl-[acp]  (intracellular)

173. MNXR62388_i, EC 2.3.1.180
   a 3-oxo-glutaryl-[acp] methyl ester + CoA + CO(2) <-> a malonyl-[acp] + malonyl-CoA methyl ester  (intracellular)

174. MNXR62017_i, EC 2.3.1.39
   H(+) + holo-[acyl-carrier protein] + malonyl-CoA <-> CoA + a malonyl-[acp]  (intracellular)
   Genes: MetaCyc_GJMY_1106_MONOMER or MetaCyc_GJMY_1718_MONOMER or MetaCyc_GJMY_2142_MONOMER or MetaCyc_GJMY_2377_MONOMER or MetaCyc_GJMY_3306_MONOMER or MetaCyc_GJMY_5029_MONOMER or MetaCyc_GJMY_5441_MONOMER

175. MNXR37884_i, EC 2.3.1.41
   CO(2) + a 3-oxo-myristoyl-[acp] + holo-[acyl-carrier protein] <-> a dodecanoyl-[acp] + a malonyl-[acp]  (intracellular)
   Genes: MetaCyc_GJMY_1106_MONOMER or MetaCyc_GJMY_1717_MONOMER or MetaCyc_GJMY_1721_MONOMER or MetaCyc_GJMY_2142_MONOMER or MetaCyc_GJMY_2377_MONOMER or MetaCyc_GJMY_3306_MONOMER or MetaCyc_GJMY_5029_MONOMER or MetaCyc_GJMY_5275_MONOMER

176. MNXR37881_i, EC 2.3.1.41
   CO(2) + a 3-oxo-octanoyl-[acp] + holo-[acyl-carrier protein] <-> a malonyl-[acp] + a hexanoyl-[acp]  (intracellular)
   Genes: MetaCyc_GJMY_1717_MONOMER or MetaCyc_GJMY_1721_MONOMER or MetaCyc_GJMY_5275_MONOMER

177. MNXR24531_i, EC 2.3.1.41
   CoA + CO(2) + a 3-oxo-behenoyl-[acp] <-> icosanoyl-CoA(4-) + a malonyl-[acp]  (intracellular)
   Genes: MetaCyc_GJMY_1717_MONOMER or MetaCyc_GJMY_1721_MONOMER or MetaCyc_GJMY_5275_MONOMER

178. MNXR37882_i, EC 2.3.1.41
   CO(2) + a 3-oxo-decanoyl-[acp] + holo-[acyl-carrier protein] <-> an octanoyl-[acp] + a malonyl-[acp]  (intracellular)
   Genes: MetaCyc_GJMY_1717_MONOMER or MetaCyc_GJMY_1721_MONOMER or MetaCyc_GJMY_5275_MONOMER

179. MNXR23869_i, EC 1.3.1.39
   H(+) + NADPH + a trans oct-2-enoyl-[acp] <-> NADP(+) + an octanoyl-[acp]  (intracellular)

180. MNXR23950_i, EC 1.3.1.9
   H(+) + NADH(2-) + a trans oct-2-enoyl-[acp] <-> an octanoyl-[acp] + NAD(+)  (intracellular)

181. MNXR63794_i, EC 2.3.1.41
   H(+) + an octanoyl-[acp] + malonyl-CoA <-> CoA + CO(2) + a 3-oxo-decanoyl-[acp]  (intracellular)
   Genes: MetaCyc_GJMY_1106_MONOMER or MetaCyc_GJMY_1717_MONOMER or MetaCyc_GJMY_1721_MONOMER or MetaCyc_GJMY_2142_MONOMER or MetaCyc_GJMY_2377_MONOMER or MetaCyc_GJMY_3306_MONOMER or MetaCyc_GJMY_5029_MONOMER or MetaCyc_GJMY_5275_MONOMER

182. MNXR23871_i, EC 1.1.1.100
   H(+) + NADPH + a 3-oxo-decanoyl-[acp] <-> NADP(+) + an (R)-3-hydroxydecanoyl-[acp]  (intracellular)
   Genes: MetaCyc_GJMY_3663_MONOMER

183. MNXR20342_i, EC 4.2.1.59
   H2O + a trans-Δ2-decenoyl-[acp] <-> an (R)-3-hydroxydecanoyl-[acp]  (intracellular)
   Genes: MetaCyc_GJMY_1106_MONOMER or MetaCyc_GJMY_2142_MONOMER or MetaCyc_GJMY_2377_MONOMER or MetaCyc_GJMY_3306_MONOMER or MetaCyc_GJMY_5029_MONOMER

184. MNXR21508_i, EC 1.3.1.10
   H(+) + an enoylglutaryl-[acp] methyl ester + NADPH <-> a glutaryl-[acp] methyl ester + NADP(+)  (intracellular)
   Genes: MetaCyc_GJMY_1978_MONOMER or MetaCyc_GJMY_5041_MONOMER

185. MNXR37413_i, EC 2.3.1.41
   a 3-oxo-pimelyl-[acp] methyl ester + CO(2) + holo-[acyl-carrier protein] <-> a glutaryl-[acp] methyl ester + a malonyl-[acp]  (intracellular)
   Genes: MetaCyc_GJMY_1717_MONOMER or MetaCyc_GJMY_1721_MONOMER or MetaCyc_GJMY_5275_MONOMER

186. MNXR37883_i, EC 2.3.1.41
   CO(2) + a 3-oxo-dodecanoyl-[acp] + holo-[acyl-carrier protein] <-> a decanoyl-[acp] + a malonyl-[acp]  (intracellular)
   Genes: MetaCyc_GJMY_1717_MONOMER or MetaCyc_GJMY_1721_MONOMER or MetaCyc_GJMY_5275_MONOMER

187. MNXR23872_i, EC 1.3.1.39
   H(+) + NADPH + a trans-Δ2-decenoyl-[acp] <-> NADP(+) + a decanoyl-[acp]  (intracellular)

188. MNXR23951_i, EC 1.3.1.9
   H(+) + NADH(2-) + a trans-Δ2-decenoyl-[acp] <-> a decanoyl-[acp] + NAD(+)  (intracellular)

189. MNXR63795_i, EC 2.3.1.41
   H(+) + a decanoyl-[acp] + malonyl-CoA <-> CoA + CO(2) + a 3-oxo-dodecanoyl-[acp]  (intracellular)
   Genes: MetaCyc_GJMY_1106_MONOMER or MetaCyc_GJMY_1717_MONOMER or MetaCyc_GJMY_1721_MONOMER or MetaCyc_GJMY_2142_MONOMER or MetaCyc_GJMY_2377_MONOMER or MetaCyc_GJMY_3306_MONOMER or MetaCyc_GJMY_5029_MONOMER or MetaCyc_GJMY_5275_MONOMER

190. MNXR23874_i, EC 1.1.1.100
   H(+) + NADPH + a 3-oxo-dodecanoyl-[acp] <-> a (R)-3-hydroxydodecanoyl-[acp] + NADP(+)  (intracellular)
   Genes: MetaCyc_GJMY_3663_MONOMER

191. MNXR23875_i, EC 4.2.1.59
   H2O + a trans dodec-2-enoyl-[acp] <-> a (R)-3-hydroxydodecanoyl-[acp]  (intracellular)

192. MNXR23861_i, EC 1.1.1.100
   H(+) + NADPH + an acetoacetyl-[acp] <-> NADP(+) + a (R)-3-hydroxybutanoyl-[acp]  (intracellular)
   Genes: MetaCyc_GJMY_3663_MONOMER or MetaCyc_GJMY_876_MONOMER or MetaCyc_GJMY_1106_MONOMER or MetaCyc_GJMY_1719_MONOMER or MetaCyc_GJMY_2142_MONOMER or MetaCyc_GJMY_2377_MONOMER or MetaCyc_GJMY_3306_MONOMER or MetaCyc_GJMY_5029_MONOMER

193. MNXR20006_i, EC 4.2.1.59
   H2O + a crotonyl-[acp] <-> a (R)-3-hydroxybutanoyl-[acp]  (intracellular)
   Genes: MetaCyc_GJMY_1106_MONOMER or MetaCyc_GJMY_2142_MONOMER or MetaCyc_GJMY_2377_MONOMER or MetaCyc_GJMY_3306_MONOMER or MetaCyc_GJMY_5029_MONOMER

194. MNXR62131_i, EC 2.3.1.184
   H(+) + 5'-S-methyl-5'-thioadenosine + HAI-1 + holo-[acyl-carrier protein] <-> S-adenosyl-L-methionine + a (R)-3-hydroxybutanoyl-[acp]  (intracellular)
   Genes: MetaCyc_GJMY_4147_MONOMER or MetaCyc_GJMY_4570_MONOMER or MetaCyc_GJMY_4855_MONOMER

195. MNXR24120_i, EC 2.4.99.17
   2 H(+) + an epoxyqueuosine34 in tRNA + adenine + L-methionine zwitterion <-> a 7-aminomethyl-7-deazaguanosine34 in tRNA + S-adenosyl-L-methionine  (intracellular)
   Genes: MetaCyc_GJMY_1279_MONOMER

196. MNXR63854_i, EC 2.4.2.29
   7-ammoniomethyl-7-deazaguanine + a guanine34 in tRNA <-> a 7-aminomethyl-7-deazaguanosine34 in tRNA + guanine  (intracellular)
   Genes: MetaCyc_GJMY_1278_MONOMER

197. MNXR62085_i, EC 2.4.2.29
   H(+) + queuine + a guanine34 in tRNA <-> guanine + queuosine at position 34 of a tRNA  (intracellular)
   Genes: MetaCyc_GJMY_1278_MONOMER

198. MNXR49556_i
   an epoxyqueuosine34 in tRNA <-> queuosine at position 34 of a tRNA  (intracellular)
   Genes: MetaCyc_GJMY_724_MONOMER

199. MNXR24172_i, EC 3.2.2.1
   H2O + guanosine <-> aldehydo-D-ribose + guanine  (intracellular)

200. MNXR22786_i
   H(+) + ribose-1-arsenate + dihydrolipoate <-> lipoate + aldehydo-D-ribose + arsenite(1-)  (intracellular)
   Genes: MetaCyc_GJMY_4302_MONOMER

201. MNXR62118_i, EC 2.7.1.15
   H(+) + ADP + D-ribose 5-phosphate <-> aldehydo-D-ribose + ATP  (intracellular)
   Genes: MetaCyc_GJMY_1158_MONOMER or MetaCyc_GJMY_2473_MONOMER or MetaCyc_GJMY_4897_MONOMER

202. MNXR6175_i, EC 3.2.2.3
   H2O + uridine <-> uracil + aldehydo-D-ribose  (intracellular)
   Genes: MetaCyc_GJMY_4898_MONOMER

203. MNXR20082_i, EC 3.2.2.7
   H2O + adenosine <-> adenine + aldehydo-D-ribose  (intracellular)
   Genes: MetaCyc_GJMY_4898_MONOMER

204. MNXR5507_i, EC 3.2.2.-
   H2O + cytidine <-> aldehydo-D-ribose + cytosine  (intracellular)

205. MNXR24255_i
   beta-D-ribose <-> aldehydo-D-ribose  (intracellular)

206. ATP:3'-dephospho-CoA 5-triphosphoribosyltransferase, EC 2.7.8.25
   adenine + 2'-(5''-triphosphoribosyl)-3'-dephospho-CoA <-> ATP + 3'-dephospho-CoA(2-)  (intracellular)
   Genes: MetaCyc_GJMY_2799_MONOMER

207. MNXR24137_i, EC 3.2.2.27
   uracil + an AP(apurinic or apyrimidinic) site created by glycosylic bond cleavage <-> a DNA with uracil  (intracellular)
   Genes: MetaCyc_GJMY_3725_MONOMER or MetaCyc_GJMY_2915_MONOMER

208. MNXR24028_i, EC 1.20.4.1
   H2O + arsenite(1-) + an oxidized glutaredoxin <-> a reduced glutaredoxin + arsenate(2-)  (intracellular)
   Genes: MetaCyc_GJMY_4302_MONOMER or MetaCyc_GJMY_5710_MONOMER

209. MNXR20655_i, EC 1.8.4.-
   2 glutathione + an oxidized glutaredoxin <-> glutathione disulfide(2-) + a reduced glutaredoxin  (intracellular)

210. MNXR62674_i, EC 1.8.4.9
   3 H(+) + selenous acid + AMP + glutathione disulfide(2-) <-> 2 H(+) + adenosine 5'-phosphoselenate + 2 glutathione  (intracellular)

211. MNXR23095_i
   glutathione + intracellular S0 <-> S-sulfanylglutathionate(1-)  (intracellular)

212. MNXR37333_i
   2 H(+) + 2 S-sulfanylglutathionate(1-) <-> bisorganyltrisulfane + hydrogen sulfide  (intracellular)

213. MNXR49357_i, EC 1.8.5.4
   an electron-transfer-related quinone + hydrogen sulfide <-> intracellular S0 + an electron-transfer-related quinol  (intracellular)
   Genes: MetaCyc_GJMY_3399_MONOMER

214. MNXR37479_i
   intracellular S0 + holo-[acyl-carrier protein] <-> a perthiol + intracellular S0  (intracellular)

215. MNXR37480_i
   a DsrEFH complex + a perthiol <-> [DsrEFH complex] persulfide + holo-[acyl-carrier protein]  (intracellular)

216. MNXR21810_i
   a DsrEFH complex + [DsrC] persulfide <-> [DsrEFH complex] persulfide + a DsrC sulfur carrier protein  (intracellular)

217. MNXR21792_i
   a DsrC protein with an intramolecular disulfide bond <-> a DsrC sulfur carrier protein  (intracellular)

218. MNXR21790_i, EC 1.8.99.1
   3 H2O + [DsrC] persulfide <-> HSO(3)(-) + a DsrC sulfur carrier protein  (intracellular)
   Genes: MetaCyc_GJMY_814_MONOMER

219. MNXR20355_i
   H(+) + 2 H(+) + 2 Fe(2+) + sulfate <-> 2 Fe(3+) + H2O + HSO(3)(-)  (intracellular)

220. MNXR24786_i
   6 H(+) + 4 Fe(2+) + glutathione + HSO(3)(-) <-> H(+) + 4 Fe(3+) + 3 H2O + S-sulfanylglutathionate(1-)  (intracellular)

221. MNXR24790_i
   elemental sulfur + glutathione <-> S-sulfanylglutathionate(1-)  (intracellular)

222. S-sulfanylglutathione:oxygen oxidoreductase, EC 1.13.11.18
   H2O + S-sulfanylglutathionate(1-) + dioxygen <-> H(+) + glutathione + HSO(3)(-)  (intracellular)

223. S-(2-Hydroxyacyl)glutathione hydrolase, EC 3.1.2.6
   H2O + S-(2-hydroxyacyl)glutathione <-> glutathione + 2-hydroxy carboxylate  (intracellular)
   Genes: MetaCyc_GJMY_2789_MONOMER

224. MNXR23659_i, EC 2.3.2.2
   hypoglycin A + glutathione <-> hypoglycin B + L-cysteinylglycine  (intracellular)
   Genes: MetaCyc_GJMY_389_MONOMER or MetaCyc_GJMY_604_MONOMER or MetaCyc_GJMY_4477_MONOMER

225. MNXR63158_i, EC 2.5.1.18
   glutathione + 4-hydroxynon-2-enal <-> 4-hydroxy-2-nonenal-glutathione conjugate  (intracellular)
   Genes: MetaCyc_GJMY_3360_MONOMER or MetaCyc_GJMY_3751_MONOMER or MetaCyc_GJMY_5111_MONOMER or MetaCyc_GJMY_1237_MONOMER or MetaCyc_GJMY_1255_MONOMER or MetaCyc_GJMY_1781_MONOMER or MetaCyc_GJMY_2391_MONOMER or MetaCyc_GJMY_4330_MONOMER

226. MNXR20437_i, EC 2.5.1.18
   glutathione + RX <-> HX + a glutathione-toxin conjugate  (intracellular)
   Genes: MetaCyc_GJMY_3360_MONOMER or MetaCyc_GJMY_3751_MONOMER or MetaCyc_GJMY_5111_MONOMER or MetaCyc_GJMY_1237_MONOMER or MetaCyc_GJMY_1255_MONOMER or MetaCyc_GJMY_1781_MONOMER or MetaCyc_GJMY_2391_MONOMER or MetaCyc_GJMY_4330_MONOMER

227. MNXR61974_i, EC 2.5.1.18
   H(+) + 2,4-dinitrophenyl-S-glutathione + Cl(-) <-> 1-chloro-2,4-dinitrobenzene + glutathione  (intracellular)
   Genes: MetaCyc_GJMY_3360_MONOMER or MetaCyc_GJMY_3751_MONOMER or MetaCyc_GJMY_5111_MONOMER or MetaCyc_GJMY_1237_MONOMER or MetaCyc_GJMY_1255_MONOMER or MetaCyc_GJMY_1781_MONOMER or MetaCyc_GJMY_2391_MONOMER or MetaCyc_GJMY_4330_MONOMER

228. MNXR19409_i, EC 2.3.2.15
   a poly γ-glutamylcysteine-glycine + glycine <-> a poly γ-glutamylcysteine-glycine + glutathione  (intracellular)
   Genes: MetaCyc_GJMY_2046_MONOMER

229. MNXR62701_i
   H(+) + NADPH + selenodiglutathione(2-) <-> H(+) + NADP(+) + glutathione + glutathioselenol(1-)  (intracellular)

230. MNXR62703_i
   H(+) + NADPH + glutathioselenol(1-) <-> NADP(+) + glutathione + hydrogen selenide  (intracellular)

231. MNXR23864_i, EC 1.1.1.100
   H(+) + NADPH + a 3-oxo-hexanoyl-[acp] <-> an (R)-3-hydroxyhexanoyl-[acp] + NADP(+)  (intracellular)
   Genes: MetaCyc_GJMY_876_MONOMER or MetaCyc_GJMY_1106_MONOMER or MetaCyc_GJMY_1719_MONOMER or MetaCyc_GJMY_2142_MONOMER or MetaCyc_GJMY_2377_MONOMER or MetaCyc_GJMY_3306_MONOMER or MetaCyc_GJMY_5029_MONOMER

232. MNXR23865_i, EC 4.2.1.59
   H2O + a trans hex-2-enoyl-[acp] <-> an (R)-3-hydroxyhexanoyl-[acp]  (intracellular)

233. MNXR23883_i, EC 1.3.1.39
   H(+) + NADPH + a trans hexadecenoyl-[acp] <-> a palmitoyl-[acp] + NADP(+)  (intracellular)
   Genes: MetaCyc_GJMY_1106_MONOMER or MetaCyc_GJMY_2142_MONOMER or MetaCyc_GJMY_2377_MONOMER or MetaCyc_GJMY_3306_MONOMER or MetaCyc_GJMY_5029_MONOMER

234. MNXR37887_i, EC 3.1.2.14
   H2O + a palmitoyl-[acp] <-> H(+) + palmitate + holo-[acyl-carrier protein]  (intracellular)

235. MNXR38095_i, EC 2.3.1.129
   UDP-N-acetyl-alpha-D-glucosamine(2-) + an (3R)-3-hydroxymyristoyl-[acp] <-> UDP-3-O-[(3R)-3-hydroxytetradecanoyl]-N-acetyl-alpha-D-glucosamine + holo-[acyl-carrier protein]  (intracellular)
   Genes: MetaCyc_GJMY_2040_MONOMER

236. RXN3O-5304
   a stearoyl-[acp] + CoA <-> stearoyl-CoA(4-) + holo-[acyl-carrier protein]  (intracellular)
   Genes: MetaCyc_GJMY_1106_MONOMER or MetaCyc_GJMY_2142_MONOMER or MetaCyc_GJMY_2377_MONOMER or MetaCyc_GJMY_3306_MONOMER or MetaCyc_GJMY_5029_MONOMER

237. MNXR37890_i, EC 3.1.2.14
   H(+) + cis-vaccenate + holo-[acyl-carrier protein] <-> a cis-vaccenoyl-[acp] + H2O  (intracellular)

238. MNXR23894_i
   H(+) + a cis-vaccen-2-enoyl-[acp] + NADPH <-> a cis-vaccenoyl-[acp] + NADP(+)  (intracellular)

239. MNXR62742_i, EC 1.1.1.100
   H(+) + NADPH + a 3-oxo-docosapentaenoyl [acp] <-> NADP(+) + 3R-hydroxy-docosapentaenoyl [acp]  (intracellular)
   Genes: MetaCyc_GJMY_876_MONOMER or MetaCyc_GJMY_1106_MONOMER or MetaCyc_GJMY_1719_MONOMER or MetaCyc_GJMY_2142_MONOMER or MetaCyc_GJMY_2377_MONOMER or MetaCyc_GJMY_3306_MONOMER or MetaCyc_GJMY_5029_MONOMER

240. MNXR19616_i, EC 1.1.1.100
   H(+) + NADPH + a 3-oxoacyl-[acp] <-> NADP(+) + a (3R)-3-hydroxyacyl-[acyl-carrier protein]  (intracellular)
   Genes: MetaCyc_GJMY_3663_MONOMER or MetaCyc_GJMY_876_MONOMER or MetaCyc_GJMY_1106_MONOMER or MetaCyc_GJMY_1719_MONOMER or MetaCyc_GJMY_2142_MONOMER or MetaCyc_GJMY_2377_MONOMER or MetaCyc_GJMY_3306_MONOMER or MetaCyc_GJMY_5029_MONOMER

241. MNXR19611_i, EC 4.2.1.59
   H2O + a trans-2-enoyl-[acyl-carrier protein] <-> a (3R)-3-hydroxyacyl-[acyl-carrier protein]  (intracellular)
   Genes: MetaCyc_GJMY_1106_MONOMER or MetaCyc_GJMY_2142_MONOMER or MetaCyc_GJMY_2377_MONOMER or MetaCyc_GJMY_3306_MONOMER or MetaCyc_GJMY_5029_MONOMER

242. MNXR23876_i, EC 1.3.1.39
   H(+) + NADPH + a trans dodec-2-enoyl-[acp] <-> NADP(+) + a dodecanoyl-[acp]  (intracellular)

243. MNXR23952_i, EC 1.3.1.9
   H(+) + NADH(2-) + a trans dodec-2-enoyl-[acp] <-> a dodecanoyl-[acp] + NAD(+)  (intracellular)

244. MNXR63796_i, EC 2.3.1.41
   H(+) + a dodecanoyl-[acp] + malonyl-CoA <-> CoA + CO(2) + a 3-oxo-myristoyl-[acp]  (intracellular)
   Genes: MetaCyc_GJMY_1106_MONOMER or MetaCyc_GJMY_1717_MONOMER or MetaCyc_GJMY_1721_MONOMER or MetaCyc_GJMY_2142_MONOMER or MetaCyc_GJMY_2377_MONOMER or MetaCyc_GJMY_3306_MONOMER or MetaCyc_GJMY_5029_MONOMER or MetaCyc_GJMY_5275_MONOMER

245. MNXR23878_i, EC 1.1.1.100
   H(+) + NADPH + a 3-oxo-myristoyl-[acp] <-> NADP(+) + an (3R)-3-hydroxymyristoyl-[acp]  (intracellular)
   Genes: MetaCyc_GJMY_3663_MONOMER

246. MNXR23879_i, EC 4.2.1.59
   H2O + a trans tetradec-2-enoyl-[acp] <-> an (3R)-3-hydroxymyristoyl-[acp]  (intracellular)
   Genes: MetaCyc_GJMY_2039_MONOMER or MetaCyc_GJMY_1106_MONOMER or MetaCyc_GJMY_2142_MONOMER or MetaCyc_GJMY_2377_MONOMER or MetaCyc_GJMY_3306_MONOMER or MetaCyc_GJMY_5029_MONOMER

247. MNXR38093_i, EC 2.3.1.191
   H(+) + UDP-2,3-bis(3-hydroxytetradecanoyl)-D-glucosamine(2-) + holo-[acyl-carrier protein] <-> UDP-3-O-[(3R)-3-hydroxytetradecanoyl]-D-glucosamine(1-) + an (3R)-3-hydroxymyristoyl-[acp]  (intracellular)
   Genes: MetaCyc_GJMY_2038_MONOMER

248. MNXR23866_i, EC 1.3.1.39
   H(+) + NADPH + a trans hex-2-enoyl-[acp] <-> NADP(+) + a hexanoyl-[acp]  (intracellular)

249. MNXR23949_i, EC 1.3.1.9
   H(+) + NADH(2-) + a trans hex-2-enoyl-[acp] <-> a hexanoyl-[acp] + NAD(+)  (intracellular)

250. MNXR63793_i, EC 2.3.1.41
   H(+) + a hexanoyl-[acp] + malonyl-CoA <-> CoA + CO(2) + a 3-oxo-octanoyl-[acp]  (intracellular)
   Genes: MetaCyc_GJMY_1106_MONOMER or MetaCyc_GJMY_1717_MONOMER or MetaCyc_GJMY_1721_MONOMER or MetaCyc_GJMY_2142_MONOMER or MetaCyc_GJMY_2377_MONOMER or MetaCyc_GJMY_3306_MONOMER or MetaCyc_GJMY_5029_MONOMER or MetaCyc_GJMY_5275_MONOMER

251. MNXR23868_i, EC 1.1.1.100
   H(+) + NADPH + a 3-oxo-octanoyl-[acp] <-> a (R)-3-hydroxyoctanoyl-[acp] + NADP(+)  (intracellular)
   Genes: MetaCyc_GJMY_3663_MONOMER

252. MNXR20007_i, EC 4.2.1.59
   H2O + a trans oct-2-enoyl-[acp] <-> a (R)-3-hydroxyoctanoyl-[acp]  (intracellular)

253. MNXR23862_i, EC 1.3.1.39
   H(+) + NADPH + a crotonyl-[acp] <-> NADP(+) + a butyryl-[acp]  (intracellular)
   Genes: MetaCyc_GJMY_1106_MONOMER or MetaCyc_GJMY_2142_MONOMER or MetaCyc_GJMY_2377_MONOMER or MetaCyc_GJMY_3306_MONOMER or MetaCyc_GJMY_5029_MONOMER

254. MNXR23948_i, EC 1.3.1.9
   H(+) + NADH(2-) + a crotonyl-[acp] <-> a butyryl-[acp] + NAD(+)  (intracellular)

255. MNXR63792_i, EC 2.3.1.41
   H(+) + a butyryl-[acp] + malonyl-CoA <-> CoA + CO(2) + a 3-oxo-hexanoyl-[acp]  (intracellular)
   Genes: MetaCyc_GJMY_1106_MONOMER or MetaCyc_GJMY_1717_MONOMER or MetaCyc_GJMY_1721_MONOMER or MetaCyc_GJMY_2142_MONOMER or MetaCyc_GJMY_2377_MONOMER or MetaCyc_GJMY_3306_MONOMER or MetaCyc_GJMY_5029_MONOMER or MetaCyc_GJMY_5275_MONOMER

256. MNXR37880_i, EC 2.3.1.41
   CO(2) + a 3-oxo-hexanoyl-[acp] + holo-[acyl-carrier protein] <-> a butyryl-[acp] + a malonyl-[acp]  (intracellular)
   Genes: MetaCyc_GJMY_1717_MONOMER or MetaCyc_GJMY_1721_MONOMER or MetaCyc_GJMY_5275_MONOMER

257. MNXR62129_i, EC 2.3.1.184
   H(+) + 5'-S-methyl-5'-thioadenosine + N-butyryl-L-homoserine lactone + holo-[acyl-carrier protein] <-> S-adenosyl-L-methionine + a butyryl-[acp]  (intracellular)

258. MNXR49698_i, EC 2.1.1.-
   S-adenosyl-L-homocysteine + a methylated methyl acceptor <-> S-adenosyl-L-methionine + a demethylated methyl acceptor  (intracellular)

259. MNXR6043_i, EC 2.1.1.107
   S-adenosyl-L-homocysteine + precorrin-2(7-) <-> S-adenosyl-L-methionine + precorrin-1(8-)  (intracellular)
   Genes: MetaCyc_GJMY_819_MONOMER or MetaCyc_GJMY_4511_MONOMER

260. S-adenosyl-L-methionine:uroporphyrinogen-III C-methyltransferase, EC 2.1.1.107
   H(+) + S-adenosyl-L-homocysteine + precorrin-1(8-) <-> S-adenosyl-L-methionine + uroporphyrinogen III(8-)  (intracellular)
   Genes: MetaCyc_GJMY_819_MONOMER or MetaCyc_GJMY_4511_MONOMER

261. MNXR5286_i, EC 2.1.1.107
   H(+) + 2 S-adenosyl-L-homocysteine + precorrin-2(7-) <-> 2 S-adenosyl-L-methionine + uroporphyrinogen III(8-)  (intracellular)
   Genes: MetaCyc_GJMY_819_MONOMER or MetaCyc_GJMY_4511_MONOMER

262. MNXR62389_i, EC 2.1.1.197
   S-adenosyl-L-homocysteine + malonyl-CoA methyl ester <-> S-adenosyl-L-methionine + malonyl-CoA  (intracellular)

263. MNXR61852_i, EC 6.4.1.2
   H(+) + ADP + phosphate + malonyl-CoA <-> acetyl-CoA(4-) + ATP + bicarbonate  (intracellular)
   Genes: MetaCyc_GJMY_1162_MONOMER or MetaCyc_GJMY_1163_MONOMER or MetaCyc_GJMY_1944_MONOMER or MetaCyc_GJMY_4026_MONOMER or MetaCyc_GJMY_5022_MONOMER

264. MNXR6776_i, EC 4.1.1.31
   oxaloacetate + phosphate <-> bicarbonate + phosphoenolpyruvate  (intracellular)
   Genes: MetaCyc_GJMY_871_MONOMER

265. R07641, EC 6.3.4.16, 6.3.5.5
   2 H(+) + carbamoyl phosphate(2-) + 2 ADP + phosphate <-> NH4(+) + 2 ATP + bicarbonate  (intracellular)
   Genes: MetaCyc_GJMY_2782_MONOMER or MetaCyc_GJMY_2784_MONOMER

266. Cyanate aminohydrolase, EC 4.2.1.104
   H(+) + 2 CO(2) + NH4(+) <-> 3 H(+) + isocyanic acid + bicarbonate  (intracellular)
   Genes: MetaCyc_GJMY_1198_MONOMER

267. MNXR20175_i, EC 6.3.4.14
   H(+) + a carboxylated-biotinylated [BCCP dimer] + ADP + phosphate <-> ATP + bicarbonate + a biotinylated [BCCP dimer]  (intracellular)
   Genes: MetaCyc_GJMY_4293_MONOMER or MetaCyc_GJMY_3630_MONOMER

268. MNXR61460_i, EC 1.2.1.27
   H(+) + NADH(2-) + bicarbonate + propanoyl-CoA <-> CoA + H2O + 2-methyl-3-oxopropanoate + NAD(+)  (intracellular)
   Genes: MetaCyc_GJMY_3333_MONOMER or MetaCyc_GJMY_5000_MONOMER or MetaCyc_GJMY_5144_MONOMER

269. MNXR22345_i, EC 1.1.1.35
   H(+) + NADH(2-) + 3-[(3aS,4S,5R,7aS)-5-hydroxy-7a-methyl-1-oxo-octahydro-1H-inden-4-yl]-3-oxopropanoyl-CoA <-> NAD(+) + 3-[(3aS,4S,5R,7aS)-5-hydroxy-7a-methyl-1-oxo-octahydro-1H-inden-4-yl]-3-hydroxypropanoyl-CoA  (intracellular)
   Genes: MetaCyc_GJMY_565_MONOMER or MetaCyc_GJMY_738_MONOMER or MetaCyc_GJMY_2808_MONOMER